tRNA processing in Desmarestia herbacea
Subsystem of 16bestgem Desmarestia herbacea MALE, a genome-scale metabolic model of Desmarestia herbacea. It holds 4 reactions and 15 genes.

1. 5'-exoribonuclease (misleading) (RXN0-4222)
   a tRNA precursor with a 5' extension and a long 3' trailer + H2O -> a tRNA precursor with a 5' extension + a ribonucleoside 5'-monophosphate  (cytosol)
   Genes: D_herbacea_M_contig507_12048_1

2. RXN0-6480
   a tRNA precursor with a 5' extension + H2O -> an uncharged tRNA + a tRNA fragment  (cytosol)
   Genes: (D_herbacea_M_contig340_9025_1) or (D_herbacea_M_contig110_1023_1) or (D_herbacea_M_contig91_15821_1) or (D_herbacea_M_contig16_3383_1) or (D_herbacea_M_contig95_15987_1) or (D_herbacea_M_contig110_1004_1) or (D_herbacea_M_contig230_6266_1) or (D_herbacea_M_contig680_13985_1) or (D_herbacea_M_contig704_14299_1) or (D_herbacea_M_contig8_15007_1) or (D_herbacea_M_contig2_4841_1) or (D_herbacea_M_contig22_5924_1) or (D_herbacea_M_contig48_11506_1) or (D_herbacea_M_contig270_7381_1)

3. RXN0-6479
   a tRNA precursor with a 5' extension and a long 3' trailer + H2O -> a tRNA precursor with a 5' extension and a short 3' extension + a nucleoside 5'-monophosphate  (cytosol)
   Genes: D_herbacea_M_contig507_12048_1

4. RNase P (3.1.26.5-RXN)
   a tRNA precursor with a 5' extension and a short 3' extension + H2O -> a tRNA precursor with a short 3' extension + a tRNA fragment  (cytosol)
   Genes: (D_herbacea_M_contig704_14299_1) or (D_herbacea_M_contig270_7381_1) or (D_herbacea_M_contig95_15987_1) or (D_herbacea_M_contig110_1023_1) or (D_herbacea_M_contig16_3383_1) or (D_herbacea_M_contig230_6266_1) or (D_herbacea_M_contig8_15007_1) or (D_herbacea_M_contig91_15821_1) or (D_herbacea_M_contig680_13985_1) or (D_herbacea_M_contig340_9025_1) or (D_herbacea_M_contig110_1004_1) or (D_herbacea_M_contig22_5924_1) or (D_herbacea_M_contig48_11506_1) or (D_herbacea_M_contig2_4841_1)

Genes: D_herbacea_M_contig704_14299_1, D_herbacea_M_contig270_7381_1, D_herbacea_M_contig95_15987_1, D_herbacea_M_contig110_1023_1, D_herbacea_M_contig16_3383_1, D_herbacea_M_contig230_6266_1, D_herbacea_M_contig8_15007_1, D_herbacea_M_contig91_15821_1, D_herbacea_M_contig680_13985_1, D_herbacea_M_contig340_9025_1, D_herbacea_M_contig110_1004_1, D_herbacea_M_contig22_5924_1, D_herbacea_M_contig48_11506_1, D_herbacea_M_contig2_4841_1, D_herbacea_M_contig507_12048_1